A KEGG organism pathway
Organism: Roseburia faecis (Prokaryotes > Bacteria > Clostridia > Roseburia)
Projected from a reference pathway through KEGG orthologs, so not all of it need apply to this organism.

Interactions and regulation (reference wiring, genes placed by orthology):
* Key: -> activation, -| inhibition, => induced expression, =| repressed expression, --- binding, -+- dissociation, ..> indirect effect, -/- lost interaction, ... state change.
* beta-Lactam antibiotics -| ACIRUI_07185 [mrcA]; ACIRUI_09440 [pbp2A]; ACIRUI_06880 [acrB]
* beta-Lactam antibiotics -> ACIRUI_15670 [oppA] group (ACIRUI_15670 [oppA], ACIRUI_15650 [oppB], ACIRUI_15655 [oppC], ACIRUI_15660 [oppD], ACIRUI_15665 [oppF]) (indirect effect)
* beta-Lactam antibiotics -> ACIRUI_07790 [blaR1]
* ACIRUI_07790 [blaR1] -| ACIRUI_07795 [blaI] group (ACIRUI_07795 [blaI], ACIRUI_12080 [blaI], ACIRUI_12535 [blaI], ACIRUI_12995 [blaI])

Genes:
* ACIRUI_15670: ABC transporter substrate-binding protein [K15580]
* ACIRUI_15650: ABC transporter permease [K15581]
* ACIRUI_15655: ABC transporter permease [K15582]
* ACIRUI_15660: ABC transporter ATP-binding protein [K15583]
* ACIRUI_15665: ABC transporter ATP-binding protein [K10823]
* ACIRUI_07790: M56 family metallopeptidase [K02172]
* ACIRUI_07795: BlaI/MecI/CopY family transcriptional regulator [K02171]
* ACIRUI_12080: BlaI/MecI/CopY family transcriptional regulator [K02171]
* ACIRUI_12535: BlaI/MecI/CopY family transcriptional regulator [K02171]
* ACIRUI_12995: BlaI/MecI/CopY family transcriptional regulator [K02171]
* ACIRUI_06880: efflux RND transporter permease subunit [K18138]
* ACIRUI_07185: transglycosylase domain-containing protein [K05366; EC 2.4.99.28, 3.4.16.4]
* ACIRUI_09440: PBP1A family penicillin-binding protein [K12555; EC 2.4.99.28, 3.4.16.4]
* ACIRUI_12540
* ACIRUI_13000

Name of this pathway: beta-Lactam resistance - Roseburia faecis
KEGG pathway rfc01501
Class: Human Diseases > Drug resistance: antimicrobial
